One subsystem of EMBL GEMs Sphingobium yanoikuyae ATCC 51230, a genome-scale metabolic model of Sphingobium yanoikuyae ATCC 51230: 133 reactions and 104 genes.
The model file names no subsystems; reactions are grouped by the subsystem or pathway that their identifiers have in BiGG, VMH, KEGG or MetaCyc, so a group may be only a fragment of its pathway.

1. 4-amino-4-deoxychorismate synthase, EC 2.6.1.85
   Chorismate + L-Glutamine → 4-amino-4-deoxychorismate + L-Glutamate  (cytosol)
   Genes: WP_004210296.1

2. 4-aminobenzoate synthase, EC 4.1.3.38
   4-amino-4-deoxychorismate → 4-Aminobenzoate + H+ + Pyruvate  (cytosol)
   Genes: WP_004210296.1 or WP_037492217.1

3. Dihydropteroate synthase, EC 2.5.1.15
   4-Aminobenzoate + 6-hydroxymethyl-dihydropterin pyrophosphate → Dihydropteroate + Diphosphate  (cytosol)
   Genes: WP_004208000.1

4. Dihydrofolate synthase, EC 6.3.2.17
   ATP + Dihydropteroate + L-Glutamate → ADP + 7,8-Dihydrofolate + H+ + Phosphate  (cytosol)
   Genes: WP_004207659.1

5. Dihydrofolate reductase, EC 1.5.1.3
   7,8-Dihydrofolate + H+ + NADPH ⇌ NADP+ + 5,6,7,8-Tetrahydrofolate  (cytosol)
   Genes: WP_004212367.1

6. 1-deoxy-D-xylulose 5-phosphate synthase, EC 2.2.1.7
   Glyceraldehyde 3-phosphate + H+ + Pyruvate → CO2 + 1-deoxy-D-xylulose 5-phosphate  (cytosol)

7. 1-deoxy-D-xylulose reductoisomerase, EC 1.1.1.267
   1-deoxy-D-xylulose 5-phosphate + H+ + NADPH → 2-C-methyl-D-erythritol 4-phosphate + NADP+  (cytosol)
   Genes: WP_004211180.1

8. 2-C-methyl-D-erythritol 4-phosphate cytidylyltransferase, EC 2.7.7.60
   2-C-methyl-D-erythritol 4-phosphate + CTP + H+ → 4-(cytidine 5'-diphospho)-2-C-methyl-D-erythritol + Diphosphate  (cytosol)
   Genes: WP_004212579.1

9. 4-(cytidine 5'-diphospho)-2-C-methyl-D-erythritol kinase, EC 2.7.1.148
   4-(cytidine 5'-diphospho)-2-C-methyl-D-erythritol + ATP → 2-phospho-4-(cytidine 5'-diphospho)-2-C-methyl-D-erythritol + ADP + H+  (cytosol)
   Genes: WP_080604543.1

10. 2-C-methyl-D-erythritol 2,4-cyclodiphosphate synthase, EC 4.6.1.12
   2-phospho-4-(cytidine 5'-diphospho)-2-C-methyl-D-erythritol → 2-C-methyl-D-erythritol 2,4-cyclodiphosphate + CMP  (cytosol)
   Genes: WP_004212579.1

11. 2C-methyl-D-erythritol 2,4 cyclodiphosphate dehydratase
   2-C-methyl-D-erythritol 2,4-cyclodiphosphate + NADH → 1-hydroxy-2-methyl-2-(E)-butenyl 4-diphosphate + H2O + NAD+  (cytosol)
   Genes: WP_004209214.1

12. 1-hydroxy-2-methyl-2-(E)-butenyl 4-diphosphate reductase (dmpp), EC 1.17.1.2
   H+ + 1-hydroxy-2-methyl-2-(E)-butenyl 4-diphosphate + NADH → Dimethylallyl diphosphate + H2O + NAD+  (cytosol)
   Genes: rpsA or WP_004207984.1

13. Dimethylallyltranstransferase, EC 2.5.1.1
   Dimethylallyl diphosphate + Isopentenyl diphosphate → Geranyl diphosphate + Diphosphate  (cytosol)
   Genes: A6768_RS14885 or WP_004211215.1 or WP_080604548.1

14. Geranyltranstransferase, EC 2.5.1.10
   Geranyl diphosphate + Isopentenyl diphosphate → Farnesyl diphosphate + Diphosphate  (cytosol)
   Genes: A6768_RS14885 or WP_004209774.1 or WP_004211215.1 or WP_080604548.1

15. Heme O synthase, EC 2.5.1.-
   Farnesyl diphosphate + H2O + Protoheme → Heme O + Diphosphate  (cytosol)
   Genes: A6768_RS18280

16. Octaprenyl pyrophosphate synthase, EC 2.5.1.90
   Farnesyl diphosphate + 5 Isopentenyl diphosphate → All-trans-Octaprenyl diphosphate + 5 Diphosphate  (cytosol)
   Genes: A6768_RS14885

17. 1,4-dihydroxy-2-naphthoate octaprenyltransferase
   1,4-Dihydroxy-2-naphthoate + All-trans-Octaprenyl diphosphate → 2-Demethylmenaquinone 8 + CO2 + H+ + Diphosphate  (cytosol)

18. S-adenosylmethione:2-demethylmenaquinone methyltransferase
   2-Demethylmenaquinone 8 + S-Adenosyl-L-methionine → S-Adenosyl-L-homocysteine + H+ + Menaquinone 8  (cytosol)
   Genes: WP_004210317.1

19. L-aspartate oxidase
   L-Aspartate + Menaquinone 8 → H+ + Iminoaspartate + Menaquinol 8  (cytosol)
   Genes: WP_004208124.1

20. Quinolinate synthase, EC 2.5.1.72
   Dihydroxyacetone phosphate + Iminoaspartate → 2 H2O + Phosphate + Quinolinate  (cytosol)
   Genes: nadA

21. Nicotinate-nucleotide diphosphorylase (carboxylating), EC 2.4.2.19
   2 H+ + 5-Phospho-alpha-D-ribose 1-diphosphate + Quinolinate → CO2 + Nicotinate D-ribonucleotide + Diphosphate  (cytosol)
   Genes: WP_004210463.1

22. Hydroxybenzoate octaprenyltransferase, EC 2.5.1.39
   4-Hydroxybenzoate + All-trans-Octaprenyl diphosphate → 3-Octaprenyl-4-hydroxybenzoate + Diphosphate  (cytosol)
   Genes: WP_004209291.1

23. Octaprenyl-hydroxybenzoate decarboxylase, EC 4.1.1.98
   3-Octaprenyl-4-hydroxybenzoate + H+ → 2-Octaprenylphenol + CO2  (cytosol)

24. 2-Octaprenylphenol hydroxylase
   2-Octaprenylphenol + 0.5 O2 → 2-Octaprenyl-6-hydroxyphenol  (cytosol)
   Genes: WP_004210316.1

25. Undecaprenyl diphosphate synthase, EC 2.5.1, 2.5.1.31, 2.5.1.
   Farnesyl diphosphate + 8 Isopentenyl diphosphate → 8 Diphosphate + Undecaprenyl diphosphate  (cytosol)
   Genes: WP_004211178.1

26. 1-hydroxy-2-methyl-2-(E)-butenyl 4-diphosphate reductase (ipdp), EC 1.17.1.2
   H+ + 1-hydroxy-2-methyl-2-(E)-butenyl 4-diphosphate + NADH → H2O + Isopentenyl diphosphate + NAD+  (cytosol)
   Genes: rpsA or WP_004207984.1

27. Pyridoxine 5'-phosphate synthase
   1-deoxy-D-xylulose 5-phosphate + NAD+ + O-Phospho-4-hydroxy-L-threonine → CO2 + H+ + 2 H2O + NADH + Pyridoxine 5'-phosphate + Phosphate  (cytosol)

28. Pyridoxine 5'-phosphate oxidase, EC 1.4.3.5
   O2 + Pyridoxine 5'-phosphate → Hydrogen peroxide + Pyridoxal 5'-phosphate  (cytosol)
   Genes: WP_004209754.1

29. D-alanine transaminase
   D-Alanine + Pyridoxal 5'-phosphate → Pyridoxamine 5'-phosphate + Pyruvate  (cytosol)
   Genes: WP_004211988.1

30. Pyridoxamine 5'-phosphate oxidase, EC 1.4.3.5
   H2O + O2 + Pyridoxamine 5'-phosphate → Hydrogen peroxide + Ammonium + Pyridoxal 5'-phosphate  (cytosol)
   Genes: WP_004209754.1

31. Alanine transaminase
   L-Alanine + Pyridoxal 5'-phosphate → Pyridoxamine 5'-phosphate + Pyruvate  (cytosol)
   Genes: WP_004211988.1

32. Thiazole phosphate synthesis
   ATP + L-Cysteine + 1-deoxy-D-xylulose 5-phosphate + L-Tyrosine → 4-Methyl-5-(2-phosphoethyl)-thiazole + L-Alanine + AMP + CO2 + H+ + H2O + Diphosphate + 4-Hydroxy-benzyl alcohol  (cytosol)
   Genes: WP_004207988.1 or WP_004208835.1

33. Thiamine-phosphate diphosphorylase, EC 2.5.1.3
   2-Methyl-4-amino-5-hydroxymethylpyrimidine diphosphate + 4-Methyl-5-(2-phosphoethyl)-thiazole + H+ → Diphosphate + Thiamin monophosphate  (cytosol)
   Genes: WP_004210981.1

34. Thiamine-phosphate kinase, EC 2.7.4.16
   ATP + Thiamin monophosphate → ADP + Thiamine diphosphate  (cytosol)
   Genes: WP_004208835.1

35. Acidphosphatase, EC 3.1.3.2
   2 H2O + Thiamine diphosphate → H+ + 2 Phosphate + Thiamin  (cytosol)

36. Thiazole phosphate synthesis
   ATP + Dehydroglycine + 1-deoxy-D-xylulose 5-phosphate + H+ + IscS with bound sulfur + NADPH → 4-Methyl-5-(2-phosphoethyl)-thiazole + AMP + CO2 + 2 H2O + IscS sulfur acceptor protein + NADP+ + Diphosphate  (cytosol)

37. ISC Cysteine desulfuration
   L-Cysteine + IscS sulfur acceptor protein → L-Alanine + IscS with bound sulfur  (cytosol)
   Genes: WP_004207706.1

38. MoaD sulfuration (nadh, assumed)
   IscS with bound sulfur + MoaD Protein with bound AMP + NADH → AMP + IscS sulfur acceptor protein + MoaD Protein with thiocarboxylate + NAD+  (cytosol)
   Genes: WP_004207706.1 and WP_004212398.1

39. Molybdopterin synthase
   Cyclic pyranopterin monophosphate + Cu2+ + 2 MoaD Protein with thiocarboxylate → 5 H+ + 2 MoaD Protein with carboxylate + Molybdopterin  (cytosol)
   Genes: WP_004212398.1 and WP_004212400.1

40. Molybdopterin synthase sulfurylase
   ATP + H+ + MoaD Protein with carboxylate → MoaD Protein with bound AMP + Diphosphate  (cytosol)

41. Molybdopterin adenylyltransferase, EC 2.7.7.75
   ATP + H+ + Molybdopterin → Adenylated molybdopterin + Diphosphate  (cytosol)
   Genes: moaB

42. Bis-molybdenum cofactor synthase
   Molybdenum cofactor + Adenylated molybdopterin → AMP + Bis-molybdenum cofactor + Cu2+  (cytosol)
   Genes: WP_004207477.1

43. Bis-molybdopterin guanine dinucleotide synthase (single GDP)
   Bis-molybdenum cofactor + GTP + H+ → Bis-molybdopterin mono-guanine dinucleotide + Diphosphate  (cytosol)
   Genes: WP_004209512.1

44. Bis-molybdopterin guanine dinucleotide synthase
   Bis-molybdopterin mono-guanine dinucleotide + GTP + H+ → Bis-molybdopterin guanine dinucleotide + Diphosphate  (cytosol)
   Genes: WP_004209512.1

45. Molybdenum cofactor synthase
   2 H+ + Molybdate + Adenylated molybdopterin → AMP + Cu2+ + H2O + Molybdenum cofactor  (cytosol)
   Genes: WP_004207477.1

46. Gamma-glutamylcysteine synthetase, EC 6.3.2.2
   ATP + L-Cysteine + L-Glutamate → ADP + Gamma-L-Glutamyl-L-cysteine + H+ + Phosphate  (cytosol)

47. Glutathione synthetase, EC 6.3.2.3
   ATP + Gamma-L-Glutamyl-L-cysteine + Glycine → ADP + Reduced glutathione + H+ + Phosphate  (cytosol)
   Genes: gshB

48. Formaldehyde glutathione ligase (spontaneous), EC 4.4.1.22
   Formaldehyde + Reduced glutathione ⇌ Hydroxymethylglutathione  (cytosol)
   Genes: none (spontaneous)

49. Formaldehyde dehydrogenase, EC 1.1.1, 1.1.1.284
   Hydroxymethylglutathione + NAD+ ⇌ S-Formylglutathione + H+ + NADH  (cytosol)
   Genes: WP_004212240.1

50. S-Formylglutathione hydralase, EC 3.1.2.12
   S-Formylglutathione + H2O → Formate + Reduced glutathione + H+  (cytosol)
   Genes: WP_004212242.1

51. Glutathione oxidoreductase, EC 1.8.1.7
   Oxidized glutathione + H+ + NADPH ⇌ 2 Reduced glutathione + NADP+  (cytosol)
   Genes: WP_004207240.1 or WP_004212975.1

52. Glutamyl-tRNA synthetase, EC 6.1.1.24
   ATP + L-Glutamate + TRNA (Glu) → AMP + L-Glutamyl-tRNA(Glu) + Diphosphate  (cytosol)
   Genes: WP_004208897.1 or WP_037490207.1

53. Glutamyl-tRNA reductase, EC 1.2.1.70
   L-Glutamyl-tRNA(Glu) + H+ + NADPH → L-Glutamate 1-semialdehyde + NADP+ + TRNA (Glu)  (cytosol)

54. Glutamate-1-semialdehyde aminotransferase, EC 5.4.3.8
   L-Glutamate 1-semialdehyde ⇌ 5-Amino-4-oxopentanoate  (cytosol)

55. Porphobilinogen synthase, EC 4.2.1.24
   2 5-Amino-4-oxopentanoate → H+ + 2 H2O + Porphobilinogen  (cytosol)
   Genes: WP_037491349.1

56. Hydroxymethylbilane synthase, EC 4.3.1.8
   H2O + 4 Porphobilinogen → Hydroxymethylbilane + 4 Ammonium  (cytosol)
   Genes: WP_004208891.1

57. Uroporphyrinogen-III synthase, EC 4.2.1.75
   Hydroxymethylbilane → H2O + Uroporphyrinogen III  (cytosol)
   Genes: WP_004212227.1

58. Uroporphyrinogen methyltransferase, EC 2.1.1.107
   2 S-Adenosyl-L-methionine + Uroporphyrinogen III → 2 S-Adenosyl-L-homocysteine + Dihydrosirohydrochlorin + H+  (cytosol)
   Genes: WP_004210445.1 or WP_004212227.1 or WP_004212517.1

59. Sirohydrochlorin dehydrogenase (NAD), EC 1.3.1.76
   Dihydrosirohydrochlorin + NAD+ → H+ + NADH + Sirohydrochlorin  (cytosol)
   Genes: WP_004210445.1 or WP_004212227.1

60. Sirohydrochlorin ferrochelatase, EC 4.99.1.4
   Fe2+ + Sirohydrochlorin → 3 H+ + Siroheme  (cytosol)
   Genes: WP_004210445.1 or WP_004212227.1

61. SHCHD3
   Dihydrosirohydrochlorin + NAD+ → H+ + NADH + Sirohydrochlorin 2  (cytosol)
   Genes: WP_004210445.1

62. Uroporphyrinogen decarboxylase (uroporphyrinogen III), EC 4.1.1.37
   4 H+ + Uroporphyrinogen III → 4 CO2 + Coproporphyrinogen III  (cytosol)
   Genes: WP_004209204.1

63. Coproporphyrinogen oxidase (O2 required), EC 1.3.3.3
   Coproporphyrinogen III + 2 H+ + O2 → 2 CO2 + 2 H2O + Protoporphyrinogen IX  (cytosol)
   Genes: WP_004208163.1 or WP_072894531.1

64. Protoporphyrinogen oxidase (aerobic), EC 1.3.3.4
   1.5 O2 + Protoporphyrinogen IX → 3 H2O + Protoporphyrin  (cytosol)
   Genes: WP_004209131.1 or WP_004209205.1

65. Ferrochelatase, EC 4.99.1.1
   Fe2+ + Protoporphyrin → 2 H+ + Protoheme  (cytosol)
   Genes: WP_004208457.1

66. Oxygen Independent coproporphyrinogen-III oxidase, EC 1.3.99.22
   2 S-Adenosyl-L-methionine + Coproporphyrinogen III → 2 CO2 + 2 5'-Deoxyadenosine + 2 L-Methionine + Protoporphyrinogen IX  (cytosol)
   Genes: WP_072894531.1 or WP_080604470.1

67. 5'-deoxyadenosine nuclosidase
   5'-Deoxyadenosine + H2O → 5'-deoxyribose + Adenine  (cytosol)

68. O-Phospho-4-hydroxy-L-threonine:2-oxoglutarate aminotransferase, EC 2.6.1.52
   L-Glutamate + 2-Oxo-3-hydroxy-4-phosphobutanoate ⇌ 2-Oxoglutarate + O-Phospho-4-hydroxy-L-threonine  (cytosol)

69. 4-Hydroxy-L-threonine synthase, EC 4.2.3.1
   H2O + O-Phospho-4-hydroxy-L-threonine → 4-Hydroxy-L-threonine + Phosphate  (cytosol)
   Genes: WP_004208602.1

70. 4-Hydroxy-L-threonine kinase, EC 2.7.1
   4-Hydroxy-L-threonine + ATP → ADP + H+ + O-Phospho-4-hydroxy-L-threonine  (cytosol)

71. S-adenosylmethione:2-demthylmenaquinole methyltransferase (menaquinone 8), EC 2.1.1.163
   2-Demethylmenaquinol 8 + S-Adenosyl-L-methionine → S-Adenosyl-L-homocysteine + H+ + Menaquinol 8  (cytosol)
   Genes: WP_004210317.1

72. 4-amino-2-methyl-5-phosphomethylpyrimidine synthetase
   5-amino-1-(5-phospho-D-ribosyl)imidazole + H2O → 4-Amino-2-methyl-5-phosphomethylpyrimidine + 2 Formate + 4 H+  (cytosol)
   Genes: WP_004209432.1

73. Phosphomethylpyrimidine kinase, EC 2.7.4.7
   4-Amino-2-methyl-5-phosphomethylpyrimidine + ATP → 2-Methyl-4-amino-5-hydroxymethylpyrimidine diphosphate + ADP  (cytosol)
   Genes: WP_004210981.1

74. 4-amino-2-methyl-5-phosphomethylpyrimidine synthetase
   5-amino-1-(5-phospho-D-ribosyl)imidazole + H2O + NAD+ → 4-Amino-2-methyl-5-phosphomethylpyrimidine + 2 Formate + 3 H+ + NADH  (cytosol)
   Genes: WP_004209432.1

75. Aspartate 1-decarboxylase, EC 4.1.1.15
   L-Aspartate + H+ → Beta-Alanine + CO2  (cytosol)

76. Pantothenate synthase, EC 6.3.2.1
   Beta-Alanine + ATP + (R)-Pantoate → AMP + H+ + (R)-Pantothenate + Diphosphate  (cytosol)
   Genes: WP_004207673.1 or WP_004209208.1

77. Pantothenate kinase, EC 2.7.1.33
   ATP + (R)-Pantothenate → D-4'-Phosphopantothenate + ADP + H+  (cytosol)
   Genes: WP_004211752.1

78. Phosphopantothenate-cysteine ligase, EC 6.3.2.5
   D-4'-Phosphopantothenate + CTP + L-Cysteine → N-((R)-4-Phosphopantothenoyl)-L-cysteine + CMP + H+ + Diphosphate  (cytosol)
   Genes: WP_004210315.1

79. Phosphopantothenoylcysteine decarboxylase, EC 4.1.1.36
   N-((R)-4-Phosphopantothenoyl)-L-cysteine + H+ → CO2 + Pantetheine 4'-phosphate  (cytosol)
   Genes: WP_004210315.1

80. Pantetheine-phosphate adenylyltransferase, EC 2.7.7.3
   ATP + H+ + Pantetheine 4'-phosphate → Dephospho-CoA + Diphosphate  (cytosol)
   Genes: WP_004211217.1

81. Dephospho-CoA kinase, EC 2.7.1.24
   ATP + Dephospho-CoA → ADP + CoA + H+  (cytosol)
   Genes: WP_004209200.1

82. L-aspartate oxidase
   L-Aspartate + Ubiquinone-8 → H+ + Iminoaspartate + Ubiquinol-8  (cytosol)
   Genes: WP_004208124.1

83. L-aspartate oxidase, EC 1.5.99
   L-Aspartate + Fumarate → H+ + Iminoaspartate + Succinate  (cytosol)
   Genes: WP_004208124.1

84. L-aspartate oxidase, EC 1.4.3.16
   L-Aspartate + O2 → H+ + Hydrogen peroxide + Iminoaspartate  (cytosol)
   Genes: WP_004208124.1

85. Biotin synthase (ala-L producing)
   L-Cysteine + Dethiobiotin → L-Alanine + Biotin + 2 H+  (cytosol)
   Genes: bioB

86. Biotin synthase, EC 2.8.1.6
   Dethiobiotin + 2 Sulfur ⇌ Biotin + Hydrogen sulfide  (cytosol)

87. Biotin synthase, EC 2.8.1.6
   S-Adenosyl-L-methionine + Dethiobiotin + Sulfur → Biotin + 5'-Deoxyadenosine + H+ + L-Methionine  (cytosol)
   Genes: bioB

88. Cyclic pyranopterin monophosphate synthase, EC 4.1.99.18
   GTP + H2O → Cyclic pyranopterin monophosphate + Diphosphate  (cytosol)
   Genes: WP_004207476.1 and WP_037490215.1

89. 3,4-Dihydroxy-2-butanone-4-phosphate synthase, EC 4.1.99.12
   D-Ribulose 5-phosphate → 3,4-dihydroxy-2-butanone 4-phosphate + Formate + H+  (cytosol)
   Genes: WP_004208856.1 or WP_004209223.1

90. Riboflavin synthase, EC 2.5.1.78
   4-(1-D-Ribitylamino)-5-aminouracil + 3,4-dihydroxy-2-butanone 4-phosphate → 6,7-Dimethyl-8-(1-D-ribityl)lumazine + 2 H2O + Phosphate  (cytosol)

91. Riboflavin synthase, EC 2.5.1.9
   2 6,7-Dimethyl-8-(1-D-ribityl)lumazine → 4-(1-D-Ribitylamino)-5-aminouracil + Riboflavin  (cytosol)
   Genes: WP_004208855.1 or WP_004208857.1

92. Riboflavin kinase, EC 2.7.1.26
   ATP + Riboflavin → ADP + FMN + H+  (cytosol)
   Genes: WP_004210150.1 or WP_004212368.1

93. FMN adenylyltransferase, EC 2.7.7.2
   ATP + FMN + H+ → FAD + Diphosphate  (cytosol)
   Genes: WP_004212368.1

94. FMN reductase, EC 1.5.1.42
   FMN + H+ + NADH → Reduced FMN + NAD+  (cytosol)
   Genes: WP_004212824.1

95. Erythrose 4-phosphate dehydrogenase, EC 1.2.1.72
   D-Erythrose 4-phosphate + H2O + NAD+ ⇌ 4-Phospho-D-erythronate + 2 H+ + NADH  (cytosol)
   Genes: gap

96. Erythronate 4-phosphate (4per) dehydrogenase, EC 1.1.1.290
   4-Phospho-D-erythronate + NAD+ ⇌ H+ + NADH + 2-Oxo-3-hydroxy-4-phosphobutanoate  (cytosol)

97. GDP diphosphokinase, EC 2.7.6.5
   ATP + GDP → AMP + H+ + Guanosine 3',5'-bis(diphosphate)  (cytosol)
   Genes: A6768_RS00560

98. Guanosine-3',5'-bis(diphosphate) 3'-diphosphatase, EC 3.1.7.2
   H2O + Guanosine 3',5'-bis(diphosphate) → GDP + Diphosphate  (cytosol)
   Genes: A6768_RS00560

99. Glutathione hydralase (periplasmic), EC 3.4.19, 3.4.19.13
   Reduced glutathione + H2O → Cys-Gly + L-Glutamate  (periplasm)
   Genes: WP_004212498.1

100. GTP cyclohydrolase I, EC 3.5.4.16
   GTP + H2O → 2-Amino-4-hydroxy-6-(erythro-1,2,3-trihydroxypropyl)dihydropteridine triphosphate + Formate + H+  (cytosol)
   Genes: WP_004209646.1 or queF or WP_004212054.1

101. Dihydroneopterin triphosphate pyrophosphatase, EC 3.6.1.67
   2-Amino-4-hydroxy-6-(erythro-1,2,3-trihydroxypropyl)dihydropteridine triphosphate + H2O → Dihydroneopterin monophosphate + H+ + Diphosphate  (cytosol)
   Genes: WP_004207292.1 or WP_004209767.1 or WP_004212717.1 or WP_004212886.1

102. Dihydroneopterin monophosphate dephosphorylase, EC 3.6.1.-
   Dihydroneopterin monophosphate + H2O → Dihydroneopterin + Phosphate  (cytosol)
   Genes: WP_004207292.1 or WP_004209767.1 or WP_004212717.1 or WP_004212886.1

103. Dihydroneopterin aldolase reversible, EC 4.1.2.25
   Dihydroneopterin ⇌ 6-hydroxymethyl dihydropterin + Glycolaldehyde  (cytosol)
   Genes: WP_004210778.1

104. 6-hydroxymethyl-dihydropterin pyrophosphokinase, EC 2.7.6.3
   6-hydroxymethyl dihydropterin + ATP → 6-hydroxymethyl-dihydropterin pyrophosphate + AMP + H+  (cytosol)
   Genes: WP_004211966.1

105. GTP cyclohydrolase II (25drapp), EC 3.5.4.25
   GTP + 3 H2O → 2,5-Diamino-6-(ribosylamino)-4-(3H)-pyrimidinone 5'-phosphate + Formate + 2 H+ + Diphosphate  (cytosol)
   Genes: WP_004208856.1 or WP_004209223.1

106. Diaminohydroxyphosphoribosylaminopryrimidine deaminase (25drapp), EC 3.5.4.26
   2,5-Diamino-6-(ribosylamino)-4-(3H)-pyrimidinone 5'-phosphate + H+ + H2O → 5-Amino-6-(5'-phosphoribosylamino)uracil + Ammonium  (cytosol)
   Genes: WP_051156951.1

107. 5-amino-6-(5-phosphoribosylamino)uracil reductase, EC 1.1.1.193
   5-Amino-6-(5'-phosphoribosylamino)uracil + H+ + NADPH → 5-Amino-6-(5'-phosphoribitylamino)uracil + NADP+  (cytosol)
   Genes: WP_051156951.1

108. Pyrimidine phosphatase, EC 3.1.3.-
   5-Amino-6-(5'-phosphoribitylamino)uracil + H2O → 4-(1-D-Ribitylamino)-5-aminouracil + Phosphate  (cytosol)

109. GTP diphosphokinase, EC 2.7.6.5
   ATP + GTP → AMP + Guanosine 3'-diphosphate 5'-triphosphate + H+  (cytosol)
   Genes: A6768_RS00560

110. Guanosine 3'-diphosphate 5'-triphosphate 3'-diphosphatase, EC 3.1.7.2
   Guanosine 3'-diphosphate 5'-triphosphate + H2O → GTP + Diphosphate  (cytosol)
   Genes: A6768_RS00560

111. Hydroxyethylthiazole kinase, EC 2.7.1.50
   4-Methyl-5-(2-hydroxyethyl)-thiazole + ATP → 4-Methyl-5-(2-phosphoethyl)-thiazole + ADP + H+  (cytosol)

112. Hydroxymethylpyrimidine kinase (ATP), EC 2.7.1.49
   4-Amino-5-hydroxymethyl-2-methylpyrimidine + ATP → 4-Amino-2-methyl-5-phosphomethylpyrimidine + ADP + H+  (cytosol)
   Genes: WP_004210981.1

113. Lipoyl(octanoyl) transferase
   H+ + Octanoyl-ACP (n-C8:0ACP) → Acyl carrier protein + Octanoate (protein bound)  (cytosol)
   Genes: WP_004208166.1

114. Lipoate synthase
   [4Fe-4S] iron-sulfur cluster + 2 S-Adenosyl-L-methionine + H+ + NAD+ + Octanoate (protein bound) → [2Fe-2S] iron-sulfur cluster + 2 5'-Deoxyadenosine + 2 Fe2+ + Lipoate (protein bound) + 2 L-Methionine + NADH  (cytosol)
   Genes: WP_004212573.1

115. Biotin synthase
   [2Fe-2S] iron-sulfur cluster + S-Adenosyl-L-methionine + Dethiobiotin → [2Fe-1S] desulfurated iron-sulfur cluster + Biotin + 5'-Deoxyadenosine + H+ + L-Methionine  (cytosol)
   Genes: bioB

116. SUF [2Fe-2S] regeneration
   [2Fe-1S] desulfurated iron-sulfur cluster + ATP + H2O + SufBCD scaffold complex + SufSE with bound sulfur → ADP + 5 H+ + Phosphate + SufBCD with bound [2Fe-2S] cluster + SufSE sulfur acceptor complex  (cytosol)
   Genes: WP_004209384.1 and WP_004209391.1 and WP_004209394.1 and WP_004209396.1 and WP_004209397.1

117. SUF [2Fe-2S] Synthesis II
   ATP + FADH2 + 2 Fe2+ + H2O + SufBCD with bound [2Fe-2S] cluster + 2 SufSE with bound sulfur → ADP + FAD + 7 H+ + Phosphate + SufBCD with two bound [2Fe-2S] clusters + 2 SufSE sulfur acceptor complex  (cytosol)

118. SUF [4Fe-4S] Reduction
   FADH2 + 2 H+ + SufBCD with two bound [2Fe-2S] clusters → FAD + SufBCD with bound [4Fe-4S] cluster  (cytosol)
   Genes: WP_004209391.1 and WP_004209394.1 and WP_004209396.1

119. SUF [4Fe-4S] Transfer
   4 H+ + SufBCD with bound [4Fe-4S] cluster → [4Fe-4S] iron-sulfur cluster + SufBCD scaffold complex  (cytosol)
   Genes: WP_004209391.1 and WP_004209394.1 and WP_004209396.1 and WP_004209400.1

120. SUF Cysteine desulfuration
   L-Cysteine + SufSE sulfur acceptor complex → L-Alanine + SufSE with bound sulfur  (cytosol)
   Genes: (WP_004207351.1 and WP_004209384.1) or (WP_004209384.1 and WP_004209397.1)

121. SUF [2Fe-2S] Transfer
   4 H+ + SufBCD with bound [2Fe-2S] cluster → [2Fe-2S] iron-sulfur cluster + SufBCD scaffold complex  (cytosol)
   Genes: WP_004209391.1 and WP_004209394.1 and WP_004209396.1 and WP_004209400.1

122. 3-methyl-2-oxobutanoate hydroxymethyltransferase, EC 2.1.2.11
   3-Methyl-2-oxobutanoate + H2O + 5,10-Methylenetetrahydrofolate → 2-Dehydropantoate + 5,6,7,8-Tetrahydrofolate  (cytosol)
   Genes: panB

123. 2-dehydropantoate 2-reductase, EC 1.1.1.169
   2-Dehydropantoate + H+ + NADPH → NADP+ + (R)-Pantoate  (cytosol)

124. NAD diphosphatase, EC 3.6.1.9
   H2O + NAD+ → AMP + 2 H+ + NMN  (cytosol)
   Genes: WP_004209302.1 or WP_004211292.1

125. Nicotinamide-nucleotide adenylyltransferase, EC 2.7.7.18
   ATP + H+ + NMN → NAD+ + Diphosphate  (cytosol)
   Genes: WP_004212376.1

126. NAD kinase, EC 2.7.1.23
   ATP + NAD+ → ADP + H+ + NADP+  (cytosol)
   Genes: A6768_RS10265

127. NAD nucleosidase, EC 3.5.1.-
   H2O + NAD+ → ADPribose + H+ + Nicotinamide  (cytosol)

128. Nicotinamidase, EC 3.5.1.19
   H2O + Nicotinamide → Nicotinate + Ammonium  (cytosol)
   Genes: WP_004207614.1

129. Nicotinic acid mononucleotide pyrophosphorylase, EC 6.3.4.21
   ATP + H2O + Nicotinate + 5-Phospho-alpha-D-ribose 1-diphosphate → ADP + Nicotinate D-ribonucleotide + Phosphate + Diphosphate  (cytosol)
   Genes: WP_004212284.1

130. NAD synthase (nh3), EC 6.3.1.5
   ATP + Deamino-NAD+ + Ammonium → AMP + H+ + NAD+ + Diphosphate  (cytosol)
   Genes: WP_004208898.1

131. Naphthoate synthase, EC 4.1.3.36
   O-Succinylbenzoyl-CoA → CoA + 1,4-Dihydroxy-2-naphthoate  (cytosol)
   Genes: WP_004212323.1

132. Ribosylnicotinamide kinase, EC 2.7.1.22
   ATP + N Ribosylnicotinamide C11H15N2O5 → ADP + H+ + NMN  (cytosol)
   Genes: WP_004209029.1 or WP_004212376.1

133. Tyrosine lyase, EC 4.1.99.19
   S-Adenosyl-L-methionine + NADPH + L-Tyrosine → P-Cresol + 5'-Deoxyadenosine + Dehydroglycine + H+ + L-Methionine + NADP+  (cytosol)
   Genes: WP_004210358.1

Subsystem: Cofactor and Prosthetic Group Biosynthesis